Glutathione metabolism in Maudiozyma saulgeensis

Class: Sulfur metabolism. Proteins placed by automatic annotation (unreviewed entries).

Member: gamma-glutamyltransferase (EC 2.3.2.2); glutathione gamma-glutamate hydrolase (EC 3.4.19.13). Genes: KASA_0L02970G (A0A1X7R6H6)
  an N-terminal (5-L-glutamyl)-[peptide] + an alpha-amino acid = 5-L-glutamyl amino acid + an N-terminal L-alpha-aminoacyl-[peptide] [RHEA:23904]
  an S-substituted glutathione + H2O = an S-substituted L-cysteinylglycine + L-glutamate [RHEA:59468]
  glutathione + H2O = L-cysteinylglycine + L-glutamate [RHEA:28807]
